One subsystem of EMBL GEMs Brevibacterium linens SMQ 1335, a genome-scale metabolic model of Brevibacterium linens SMQ 1335: 3 reactions and 3 genes.
The model file names no subsystems; reactions are grouped by the subsystem or pathway that their identifiers have in BiGG, VMH, KEGG or MetaCyc, so a group may be only a fragment of its pathway.

1. Adenylate kinase (Inorganic triphosphate), EC 2.7.4.3
   AMP + Inorganic triphosphate <=> ADP + Diphosphate  (cytosol)
   Genes: WP_009884967.1

2. CTP synthase  NH3, EC 6.3.4.2
   ATP + Ammonium + UTP => ADP + CTP + 2 H+ + Phosphate  (cytosol)
   Genes: WP_069600337.1

3. 5-Methylcytosine aminohydrolase, EC 3.5.4.1
   H+ + H2O + 5-Methylcytosine <=> Ammonium + Thymine  (cytosol)
   Genes: WP_009883968.1

Subsystem: Nucleotide Metabolism